MapMan bin: Chromatin organisation > histone chaperone activities > histone chaperone (ASF1)
Species: Zoysia japonica ssp. nagirizaki
Database: MapMan bin assignment (PLAZA 5.0)
Identifier: 12.2.4
Parent bin: Chromatin organisation > histone chaperone activities

Genes assigned to this bin (2):
- Zjn_sc00012.1.g02260.1.sm.mkhc
- Zjn_sc00027.1.g02310.1.sm.mk
